# Starch and sucrose metabolism - Ectopseudomonas hydrolytica
KEGG pathway phf00500
Organism: Ectopseudomonas hydrolytica (Prokaryotes > Bacteria > other Gammaproteobacteria > Ectopseudomonas)
Projected from a reference pathway through KEGG orthologs, so not all of it need apply to this organism.
Only part of this genome's gene assignments is listed here.
Class: Metabolism > Carbohydrate metabolism

Glycogen degradation, glycogen => glucose-6P (module M00855, complete in this genome)
1. Starch => D-Glucose 1-phosphate. Starch + Orthophosphate <=> Amylose + D-Glucose 1-phosphate (R02111, EC 2.4.1.1). Catalysed by glycogen phosphorylase: NLY38_12410; 4-alpha-glucanotransferase: malQ (NLY38_12455); pullulanase: pulA (NLY38_22760).
2. D-Glucose 1-phosphate <=> D-Glucose 6-phosphate (R08639, EC 5.4.2.2). Catalysed by phosphomannomutase / phosphoglucomutase: algC (NLY38_24135).

Trehalose biosynthesis, D-glucose-1P => trehalose (module M00565, partly present)
1. D-Glucose 1-phosphate => ADP-glucose. Reaction R00948.
2. ADP-glucose => Amylose. ADP-glucose + Amylose <=> ADP + Amylose (R02421, EC 2.4.1.21). Catalysed by starch synthase: glgA (NLY38_12465).
3. Amylose <=> Starch (R02110, EC 2.4.1.18). Catalysed by 1,4-alpha-glucan branching enzyme: glgB (NLY38_12385).
4. Starch => Maltodextrin. Starch + n H2O <=> (n+1) Maltodextrin (R11261, EC 3.2.1.68). Catalysed by isoamylase: glgX (NLY38_12440).
5. Maltodextrin <=> 1-alpha-D-[(1->4)-alpha-D-Glucosyl](n-1)-alpha-D-glucopyranoside. Reaction R01824.
6. 1-alpha-D-[(1->4)-alpha-D-Glucosyl](n-1)-alpha-D-glucopyranoside => alpha,alpha-Trehalose. 1-alpha-D-[(1->4)-alpha-D-Glucosyl](n-1)-alpha-D-glucopyranoside + H2O <=> alpha,alpha-Trehalose + Maltodextrin (R11256, EC 3.2.1.141). Catalysed by maltooligosyltrehalose trehalohydrolase: treZ (NLY38_12460).

Further reactions
* D-Glucose 1-phosphate => UDP-glucose. UTP + D-Glucose 1-phosphate <=> Diphosphate + UDP-glucose (R00289, EC 2.7.7.9). Catalysed by UTP--glucose-1-phosphate uridylyltransferase: galU (NLY38_12085), galU (NLY38_12315).
* D-Glucose 6-phosphate <=> D-Fructose 6-phosphate (R00771, EC 5.3.1.9). Catalysed by glucose-6-phosphate isomerase: pgi (NLY38_20430).
* Cellobiose => D-Glucose. Cellobiose + H2O <=> 2 D-Glucose (R00306, EC 3.2.1.21). Catalysed by beta-glucosidase: bglX (NLY38_18945).
* Cellodextrin => Cellobiose + D-Glucose. Cellodextrin + (n-2) H2O <=> (n-2) D-Glucose + Cellobiose (R02887, EC 3.2.1.21). Catalysed by beta-glucosidase: bglX.
* Starch <=> Dextrin + Maltose (R02112, EC 3.2.1.1). Catalysed by alpha-amylase: NLY38_06890; maltose alpha-D-glucosyltransferase / alpha-amylase: treS (NLY38_12380).
* Maltose => D-Glucose. Maltose + H2O <=> 2 D-Glucose (R00028, EC 3.2.1.20). Catalysed by alpha-glucosidase: NLY38_06915.
* Maltose <=> alpha,alpha-Trehalose (R01557, EC 5.4.99.16). Catalysed by maltose alpha-D-glucosyltransferase / alpha-amylase: treS.
* Maltose => D-Glucose + Amylose. Amylose + n D-Glucose <=> n Maltose (R05196, EC 2.4.1.25). Catalysed by 4-alpha-glucanotransferase: malQ.
* Maltodextrin => Maltose. Maltodextrin + H2O <=> Maltose (R11262, EC 3.2.1.1). Catalysed by alpha-amylase: NLY38_06890; maltose alpha-D-glucosyltransferase / alpha-amylase: treS.
* Sucrose => D-Glucose + D-Fructose. Sucrose + H2O <=> D-Fructose + D-Glucose (R00801, EC 3.2.1.20). Catalysed by alpha-glucosidase: NLY38_06915.
* beta-D-Glucoside => D-Glucose. beta-D-Glucoside + H2O <=> D-Glucose + ROH (R03527, EC 3.2.1.21). Catalysed by beta-glucosidase: bglX.

Modules complete in this genome
* Glycogen degradation, glycogen => glucose-6P (M00855)
